Lipid metabolism > lipid droplet-associated activities > lipid droplet structural protein (OLEOSIN/OLO)
Carica papaya, MapMan bin assignment (PLAZA 5.0)

Identifier: 5.9.2
Parent bin: Lipid metabolism > lipid droplet-associated activities

Genes assigned to this bin (5):
- Cpa.g.sc1077.3
- Cpa.g.sc110.15
- Cpa.g.sc13.249
- Cpa.g.sc13.63
- Cpa.g.sc1868.2
